misc > alcohol dehydrogenases > cinnamyl alcohol dehydrogenase;misc > alcohol dehydrogenases;secondary metabolism
Chlamydomonas reinhardtii, MapMan bin assignment (MapMan 3, JGI v5.5)

Parent bin: misc > alcohol dehydrogenases > cinnamyl alcohol dehydrogenase;misc
Child terms with annotated genes: misc > alcohol dehydrogenases > cinnamyl alcohol dehydrogenase;misc > alcohol dehydrogenases;secondary metabolism > flavonoids (6)

misc > alcohol dehydrogenases > cinnamyl alcohol dehydrogenase;misc > alcohol dehydrogenases;secondary metabolism > flavonoids (6):
CHLRE_12g497700v5, CHLRE_12g497500v5, CHLRE_12g497653v5, CHLRE_07g324800v5, CHLRE_12g547800v5, CHLRE_13g569350v5
